Organism: Manihot esculenta
Source: MapMan bin assignment (MapMan store resource 540)

Genes assigned to this bin (1):
- manes.09g167800

MapMan bin: DNA damage response > DNA repair polymerase activities > DNA polymerase zeta heterodimer > catalytic subunit REV3
Identifier: 14.2.6.1
Parent bin: DNA damage response > DNA repair polymerase activities > DNA polymerase zeta heterodimer
